Pathway: Glycosaminoglycan degradation - Vanessa cardui (painted lady)
KEGG pathway vcd00531
Organism: Vanessa cardui (painted lady) (Eukaryotes > Animals > Insects > Lepidoptera)
The steps and any description are KEGG's general ones. This genome's genes are matched to them by orthology.
Class: Metabolism > Glycan biosynthesis and metabolism

Heparan sulfate degradation (module M00078, partly present)
1. Heparan sulfate <=> (GlcA)2 (GlcN)1 (GlcNAc)1 (LIdoA)1 (S)4. Heparan sulfate + H2O <=> Heparan sulfate + G13034 (R07811, EC 3.2.1.166). Catalysed by heparanase: Hepa (124542951).
2. (GlcA)2 (GlcN)1 (GlcNAc)1 (LIdoA)1 (S)4 => (GlcA)2 (GlcN)1 (GlcNAc)1 (LIdoA)1 (S)3. G13034 + H2O <=> G13035 + Sulfate (R07812, EC 3.1.6.13). Catalysed by iduronate 2-sulfatase: Ids (124544190).
3. (GlcA)2 (GlcN)1 (GlcNAc)1 (LIdoA)1 (S)3 => (GlcA)2 (GlcN)1 (GlcNAc)1 (S)3. Reaction R07813. No gene is listed for this step.
4. (GlcA)2 (GlcN)1 (GlcNAc)1 (S)3 => (GlcA)2 (GlcN)1 (GlcNAc)1 (S)2. G13036 + H2O <=> G13037 + Sulfate (R07814, EC 3.10.1.1). Catalysed by N-sulfoglucosamine sulfohydrolase: Sgsh (124544563).
5. (GlcA)2 (GlcN)1 (GlcNAc)1 (S)2 => (GlcA)2 (GlcNAc)2 (S)2. Acetyl-CoA + G13037 <=> CoA + G13038 (R07815, EC 2.3.1.78). Catalysed by heparan-alpha-glucosaminide N-acetyltransferase: Hgsnat (124544289), LOC124540073 (124540073).
6. (GlcA)2 (GlcNAc)2 (S)2 => (GlcA)2 (GlcNAc)1 (S)2. G13038 + H2O <=> G13039 + N-Acetyl-D-glucosamine (R07816, EC 3.2.1.50). Catalysed by alpha-N-acetylglucosaminidase: Naglu (124537870).
7. (GlcA)2 (GlcNAc)1 (S)2 => (GlcA)2 (GlcNAc)1 (S)1. Reaction R07817. No gene is listed for this step.
8. (GlcA)2 (GlcNAc)1 (S)1 => (GlcA)1 (GlcNAc)1 (S)1. G13040 + H2O <=> G09660 + D-Glucuronate (R07818, EC 3.2.1.31). Catalysed by beta-glucuronidase: 124534319.
9. (GlcA)1 (GlcNAc)1 (S)1 => (GlcA)1 (GlcNAc)1. G09660 + H2O <=> G02632 + Sulfate (R07819, EC 3.1.6.14). Catalysed by N-acetylglucosamine-6-sulfatase: LOC124532740 (124532740).

Keratan sulfate degradation (module M00079, partly present)
1. Keratan sulfate => (Gal)2 (GlcNAc)2 (S)3. Reaction R07805. No gene is listed for this step.
2. (Gal)2 (GlcNAc)2 (S)3 => (Gal)2 (GlcNAc)2 (S)2. Reaction R07806. No gene is listed for this step.
3. (Gal)2 (GlcNAc)2 (S)2 => (Gal)1 (GlcNAc)2 (S)2. Reaction R07807. No gene is listed for this step.
4. (Gal)1 (GlcNAc)2 (S)2 => (Gal)1 (GlcNAc)2 (S)1. G13073 + H2O <=> G13074 + Sulfate (R07808, EC 3.1.6.14). Catalysed by N-acetylglucosamine-6-sulfatase: LOC124532740.
5. (Gal)1 (GlcNAc)2 (S)1 => (Gal)1 (GlcNAc)1 (S)1. G13074 + H2O <=> G01391 + N-Acetyl-D-glucosamine (R07809, EC 3.2.1.52). Catalysed by hexosaminidase: 124537610, Hexo1 (124531848), Hexo2 (124536361).
  Alternative to steps 4-5: (Gal)1 (GlcNAc)2 (S)2 => (Gal)1 (GlcNAc)1 (S)1. G13073 + H2O <=> G01391 + N-Acetyl-D-glucosamine 6-sulfate (R07810, EC 3.2.1.52). Catalysed by hexosaminidase: 124537610, Hexo1, Hexo2.

Further reactions
  (GalNAc)2 (GlcA)1 (LIdoA)1 (S)3 => (GalNAc)2 (GlcA)1 (LIdoA)1 (S)2. G13041 + H2O <=> G13042 + Sulfate (R07821, EC 3.1.6.13). Catalysed by iduronate 2-sulfatase: Ids.
  (GalNAc)2 (GlcA)1 (S)2 => (GalNAc)2 (GlcA)1 (S)1. G12336 + H2O <=> G13043 + Sulfate (R07823, EC 3.1.6.12). Catalysed by arylsulfatase B: 124544137, 124532494, 124532615.
  (GlcA)2 (GlcNAc)2 => (GlcA)1 (GlcNAc)2. G00526 + H2O <=> G00711 + D-Glucuronate (R10830, EC 3.2.1.31). Catalysed by beta-glucuronidase: 124534319.
